Oxidative phosphorylation in Symbiodinium microadriaticum

Class: Energy metabolism. Proteins placed by automatic annotation (unreviewed entries).

Member: cytochrome-c oxidase (EC 7.1.1.9). Genes: cox1 (A0SVQ0), A0A0K0PW06
  4 Fe(II)-[cytochrome c] + O2 + 8 H(+)(in) = 4 Fe(III)-[cytochrome c] + 2 H2O + 4 H(+)(out) [RHEA:11436]
